Pantothenate/CoA biosynthesis in Methanolobus zinderi DSM 21339

Genome GCF_013388255.1 (Euryarchaeota); 6 of 13 orthologous groups present.

- GadA, Aspartate 1-decarboxylase (COG0076; EC 4.1.1.11): HWN40_RS01010 (WP_176964013.1, 384 aa)
- aPPS, Archaeal pantothenate synthetase (pantoate--beta-alanine ligase, ADP-forming) (COG1701; EC 6.3.2.44): HWN40_RS03485 (WP_176964451.1, 256 aa)
- PoK, Archaeal pantoate kinase (COG1829; EC 2.7.1.169): HWN40_RS03490 (WP_176964452.1, 294 aa)
- CoaBC, Phosphopantothenoylcysteine synthetase (COG0452; EC 4.1.1.36;EC 6.3.2.5): HWN40_RS03495 (WP_176964453.1, 414 aa)
- CAB4, Phosphopantetheine adenylyltransferase (COG1019; EC 2.7.7.3): HWN40_RS11770 (WP_176965913.1, 153 aa)
- CoaE, Dephospho-CoA kinase (COG0237; EC 2.7.1.24): HWN40_RS01185 (WP_176964046.1, 178 aa)
Not found in this genome: PanB (COG0413), PanE (COG1893), PanD (COG0853), PanC (COG0414), CoaA (COG1072), PanK (COG5146), CoaD (COG0669)
